Organism: Zea mays

Ligands in cell-cell communication lists:
- A0A3L6DFM6: listed by PlantPhoneDB; from orthologs
- A0A3L6DST7: listed by PlantPhoneDB; from orthologs
- B4F9U3: listed by PlantPhoneDB; from orthologs
- LOC103637955: listed by PlantPhoneDB; from orthologs

Receptor: LOC100279541